# Pentose and glucuronate interconversions - Sulfitobacter indolifex
KEGG pathway sinl00040
Organism: Sulfitobacter indolifex (Prokaryotes > Bacteria > Alphaproteobacteria > Sulfitobacter)
The steps and any description are KEGG's general ones. This genome's genes are matched to them by orthology.
Class: Metabolism > Carbohydrate metabolism

## Reactions
  UDP-glucose <=> UDP-glucuronate. UDP-glucose + H2O + 2 NAD+ <=> UDP-glucuronate + 2 NADH + 2 H+ (R00286, EC 1.1.1.22). Catalysed by UDPglucose 6-dehydrogenase: ugd_1 (DSM14862_03461), ugd_2 (DSM14862_03521), ugd_3 (DSM14862_03646).
  D-Xylulose <=> D-Xylulose 5-phosphate. ATP + D-Xylulose <=> ADP + D-Xylulose 5-phosphate (R01639, EC 2.7.1.17). Catalysed by xylulokinase: xylB (DSM14862_03499).
  D-Glucose 1-phosphate => UDP-glucose. UTP + D-Glucose 1-phosphate <=> Diphosphate + UDP-glucose (R00289, EC 2.7.7.9). Catalysed by UTP--glucose-1-phosphate uridylyltransferase: gtaB_1 (DSM14862_00017), gtaB_2 (DSM14862_03538).
  2,5-Dioxopentanoate => 2-Oxoglutarate. 2,5-Dioxopentanoate + NADP+ + H2O <=> 2-Oxoglutarate + NADPH + H+ (R00264, EC 1.2.1.26). Catalysed by 2,5-dioxopentanoate dehydrogenase: aldH (DSM14862_02387), DSM14862_03931, DSM14862_03976.
  2,5-Dioxopentanoate => 2-Oxoglutarate. 2,5-Dioxopentanoate + NAD+ + H2O <=> 2-Oxoglutarate + NADH + H+ (R11768, EC 1.2.1.-). Catalysed by alpha-ketoglutaric semialdehyde dehydrogenase: aldHT_1 (DSM14862_00290), aldHT_2 (DSM14862_02691).
  D-Xylose <=> D-Xylulose (R01432, EC 5.3.1.5). Catalysed by xylose isomerase: xylA (DSM14862_03505).
  D-Ribulose 5-phosphate <=> D-Xylulose 5-phosphate (R01529, EC 5.1.3.1). Catalysed by ribulose-phosphate 3-epimerase: rpe (DSM14862_02624).
